A KEGG organism pathway
Organism: Candidatus Paracaedimonas acanthamoebae (Prokaryotes > Bacteria > Alphaproteobacteria > Paracaedimonas)
Genes are placed on KEGG's reference pathway by orthology. The organism may not use every step.

[Reaction sequence 1]
(1) Acetyl-CoA + Oxaloacetate <=> Citrate. Citrate + CoA <=> Acetyl-CoA + H2O + Oxaloacetate (R00351, EC 2.3.3.1). Catalysed by citrate synthase: gltA (IM40_05480).
(2) Citrate <=> Isocitrate. Citrate <=> cis-Aconitate + H2O (R01325, EC 4.2.1.3). Catalysed by aconitate hydratase A / 2-methylisocitrate dehydratase: IM40_07660. Then: Isocitrate <=> cis-Aconitate + H2O (R01900, EC 4.2.1.3). Catalysed by aconitate hydratase A / 2-methylisocitrate dehydratase: IM40_07660. Alternatively: Citrate <=> Isocitrate (R01324, EC 4.2.1.3). Catalysed by aconitate hydratase A / 2-methylisocitrate dehydratase: IM40_07660.
(3) Isocitrate => 2-Oxoglutarate. Isocitrate + NADP+ <=> Oxalosuccinate + NADPH + H+ (R01899, EC 1.1.1.42). Catalysed by isocitrate dehydrogenase: IM40_01815. Then: Oxalosuccinate <=> 2-Oxoglutarate + CO2 (R00268, EC 1.1.1.42). Catalysed by isocitrate dehydrogenase: IM40_01815. Alternatively: Isocitrate + NADP+ <=> 2-Oxoglutarate + CO2 + NADPH + H+ (R00267, EC 1.1.1.42). Catalysed by isocitrate dehydrogenase: IM40_01815.
(4) 2-Oxoglutarate + Enzyme N6-(lipoyl)lysine => [Dihydrolipoyllysine-residue succinyltransferase] S-succinyldihydrolipoyllysine. 2-Oxoglutarate + Thiamin diphosphate <=> 3-Carboxy-1-hydroxypropyl-ThPP + CO2 (R00621, EC 1.2.4.2). Catalysed by 2-oxoglutarate dehydrogenase E1 component: sucA (IM40_07220). Then: 3-Carboxy-1-hydroxypropyl-ThPP + Enzyme N6-(lipoyl)lysine <=> [Dihydrolipoyllysine-residue succinyltransferase] S-succinyldihydrolipoyllysine + Thiamin diphosphate (R03316, EC 1.2.4.2). Catalysed by 2-oxoglutarate dehydrogenase E1 component: sucA. Alternatively: 2-Oxoglutarate + Enzyme N6-(lipoyl)lysine <=> [Dihydrolipoyllysine-residue succinyltransferase] S-succinyldihydrolipoyllysine + CO2 (R01700, EC 1.2.4.2). Catalysed by 2-oxoglutarate dehydrogenase E1 component: sucA.
(5) [Dihydrolipoyllysine-residue succinyltransferase] S-succinyldihydrolipoyllysine <=> Succinyl-CoA + Enzyme N6-(dihydrolipoyl)lysine. Succinyl-CoA + Enzyme N6-(dihydrolipoyl)lysine <=> CoA + [Dihydrolipoyllysine-residue succinyltransferase] S-succinyldihydrolipoyllysine (R02570, EC 2.3.1.61). Catalysed by 2-oxoglutarate dehydrogenase E2 component (dihydrolipoamide succinyltransferase): IM40_07215.
(6) Enzyme N6-(dihydrolipoyl)lysine <=> Enzyme N6-(lipoyl)lysine. Enzyme N6-(dihydrolipoyl)lysine + NAD+ <=> Enzyme N6-(lipoyl)lysine + NADH + H+ (R07618, EC 1.8.1.4). Catalysed by dihydrolipoyl dehydrogenase: IM40_06310, IM40_07210.
(7) Succinyl-CoA <=> Succinate. ATP + Succinate + CoA <=> ADP + Orthophosphate + Succinyl-CoA (R00405, EC 6.2.1.5). Catalysed by succinyl-CoA synthetase alpha subunit: IM40_07230; succinyl-CoA synthetase beta subunit: sucC (IM40_07235).
(8) Succinate <=> Fumarate. Quinone + Succinate <=> Hydroquinone + Fumarate (R02164, EC 1.3.5.1). Catalysed by succinate dehydrogenase flavoprotein subunit: IM40_09195; succinate dehydrogenase iron-sulfur subunit: IM40_09200; succinate dehydrogenase cytochrome b subunit: IM40_09185.
(9) Fumarate <=> (S)-Malate. (S)-Malate <=> Fumarate + H2O (R01082, EC 4.2.1.2). Catalysed by fumarate hydratase, class II: IM40_03015.
(10) (S)-Malate <=> Oxaloacetate. (S)-Malate + NAD+ <=> Oxaloacetate + NADH + H+ (R00342, EC 1.1.1.37). Catalysed by malate dehydrogenase: IM40_07240.

[Further reactions]
* Pyruvate + Thiamin diphosphate => 2-(alpha-Hydroxyethyl)thiamine diphosphate. Pyruvate + Thiamin diphosphate <=> 2-(alpha-Hydroxyethyl)thiamine diphosphate + CO2 (R00014, EC 1.2.4.1). Catalysed by pyruvate dehydrogenase E1 component subunit alpha: IM40_05360.
* 2-(alpha-Hydroxyethyl)thiamine diphosphate + Enzyme N6-(lipoyl)lysine <=> [Dihydrolipoyllysine-residue acetyltransferase] S-acetyldihydrolipoyllysine + Thiamin diphosphate (R03270, EC 1.2.4.1). Catalysed by pyruvate dehydrogenase E1 component subunit alpha: IM40_05360.
* [Dihydrolipoyllysine-residue acetyltransferase] S-acetyldihydrolipoyllysine <=> Acetyl-CoA + Enzyme N6-(dihydrolipoyl)lysine. Acetyl-CoA + Enzyme N6-(dihydrolipoyl)lysine <=> CoA + [Dihydrolipoyllysine-residue acetyltransferase] S-acetyldihydrolipoyllysine (R02569, EC 2.3.1.12). Catalysed by pyruvate dehydrogenase E2 component (dihydrolipoyllysine-residue acetyltransferase): IM40_05350.

This pathway is Citrate cycle (TCA cycle) - Candidatus Paracaedimonas acanthamoebae.
KEGG pathway caq00020
Class: Metabolism > Carbohydrate metabolism

[Modules complete in this genome]
* Citrate cycle, first carbon oxidation, oxaloacetate => 2-oxoglutarate (M00010)
* Citrate cycle, second carbon oxidation, 2-oxoglutarate => oxaloacetate (M00011)
* Citrate cycle (TCA cycle, Krebs cycle) (M00009)
